1-deoxy-D-xylulose 5-phosphate biosynthesis in Roseovarius pacificus

Class: Metabolic intermediate biosynthesis. Proteins placed by automatic annotation (unreviewed entries).

Sub-pathway: 1-deoxy-D-xylulose 5-phosphate from D-glyceraldehyde 3-phosphate and pyruvate
Step 1 of 1: 1-deoxy-D-xylulose-5-phosphate synthase (EC 2.2.1.7). Genes: dxs (SAMN05444398_10189, A0A1M6WNI9)
  D-glyceraldehyde 3-phosphate + pyruvate + H(+) = 1-deoxy-D-xylulose 5-phosphate + CO2 [RHEA:12605]
